Pathway: Pyrimidine metabolism - Ectopseudomonas composti ODT-54
KEGG pathway ecop00240
Organism: Ectopseudomonas composti ODT-54
Derived from the reference map by orthology, which does not show that the pathway is active here.
Only part of this genome's gene assignments is listed here.
Class: Metabolism > Nucleotide metabolism

## Reactions
  L-Glutamine => Carbamoyl phosphate. 2 ATP + L-Glutamine + HCO3- + H2O <=> 2 ADP + Orthophosphate + L-Glutamate + Carbamoyl phosphate (R00575, EC 6.3.5.5). Catalysed by carbamoyl-phosphate synthase large subunit: carB (L0Y47_20240); carbamoyl-phosphate synthase small subunit: carA (L0Y47_20245).
  Orotate + 5-Phospho-alpha-D-ribose 1-diphosphate <=> Orotidine 5'-phosphate. Orotidine 5'-phosphate + Diphosphate <=> Orotate + 5-Phospho-alpha-D-ribose 1-diphosphate (R01870, EC 2.4.2.10). Catalysed by orotate phosphoribosyltransferase: pyrE (L0Y47_24670).
  Orotidine 5'-phosphate => UMP. Orotidine 5'-phosphate <=> UMP + CO2 (R00965, EC 4.1.1.23). Catalysed by orotidine-5'-phosphate decarboxylase: pyrF (L0Y47_10510).
  dUTP => dUMP. dUTP + H2O <=> dUMP + Diphosphate (R02100, EC 3.6.1.23). Catalysed by dUTP diphosphatase: dut (L0Y47_24650).
  dTMP => dTDP. ATP + dTMP <=> ADP + dTDP (R02094, EC 2.7.4.9). Catalysed by dTMP kinase: tmk (L0Y47_08755).
  Uracil => UMP. UMP + Diphosphate <=> Uracil + 5-Phospho-alpha-D-ribose 1-diphosphate (R00966, EC 2.4.2.9). Catalysed by pyrimidine operon attenuation protein / uracil phosphoribosyltransferase: pyrR (L0Y47_02210).
  UMP => Uridine. UMP + H2O <=> Uridine + Orthophosphate (R00963, EC 3.1.3.5). Catalysed by 5'/3'-nucleotidase: surE (L0Y47_16580).
  dUMP => dUDP. ATP + dUMP <=> ADP + dUDP (R02098, EC 2.7.4.9). Catalysed by dTMP kinase: tmk.
  dUMP => Deoxyuridine. dUMP + H2O <=> Deoxyuridine + Orthophosphate (R02102, EC 3.1.3.5). Catalysed by 5'/3'-nucleotidase: surE.
  dTMP => Thymidine. dTMP + H2O <=> Thymidine + Orthophosphate (R01569, EC 3.1.3.5). Catalysed by 5'/3'-nucleotidase: surE.
  dTTP => dTMP. dTTP + H2O <=> dTMP + Diphosphate (R11323, EC 3.6.1.9). Catalysed by nucleoside triphosphate diphosphatase: mazG (L0Y47_09505).
  UTP => UMP. UTP + H2O <=> UMP + Diphosphate (R00662, EC 3.6.1.9). Catalysed by nucleoside triphosphate diphosphatase: mazG.
  CTP => CMP. CTP + H2O <=> CMP + Diphosphate (R00515, EC 3.6.1.9). Catalysed by nucleoside triphosphate diphosphatase: mazG.
  CMP => Cytidine. CMP + H2O <=> Cytidine + Orthophosphate (R00511, EC 3.1.3.5). Catalysed by 5'/3'-nucleotidase: surE.
  dCMP => Deoxycytidine. dCMP + H2O <=> Deoxycytidine + Orthophosphate (R01664, EC 3.1.3.5). Catalysed by 5'/3'-nucleotidase: surE.
  dCTP => dUTP. dCTP + H2O <=> dUTP + Ammonia (R02325, EC 3.5.4.13). Catalysed by dCTP deaminase: dcd (L0Y47_07540).
  3'-UMP => Uridine. 3'-UMP + H2O <=> Uridine + Orthophosphate (R01877, EC 3.1.3.6). Catalysed by 5'/3'-nucleotidase: surE.
  3'-CMP => Cytidine. 3'-CMP + H2O <=> Cytidine + Orthophosphate (R02370, EC 3.1.3.6). Catalysed by 5'/3'-nucleotidase: surE.
